Gluconeogenesis in Saccharomyces cerevisiae RM11-1a

Class: Carbohydrate biosynthesis. Proteins placed by automatic annotation (unreviewed entries).

Member: triose-phosphate isomerase (EC 5.3.1.1). Genes: SCRG_00464 (B3LGL8)
  D-glyceraldehyde 3-phosphate = dihydroxyacetone phosphate [RHEA:18585]
Member: phosphoenolpyruvate carboxykinase (ATP) (EC 4.1.1.49). Genes: SCRG_04113 (B3LRH2)
  oxaloacetate + ATP = phosphoenolpyruvate + ADP + CO2 [RHEA:18617]
Member: pyruvate carboxylase (EC 6.4.1.1). Genes: SCRG_01064 (B3LHD1), SCRG_02751 (B3LMU2)
  hydrogencarbonate + pyruvate + ATP = oxaloacetate + ADP + phosphate + H(+) [RHEA:20844]
